Ncf2
Organism: Mus musculus (translated from human by orthology)
Evidence: text mining, prediction, high-throughput screens or automatic expansion of pathway diagrams; not curated as such by hand
Identifier: O70145
Protein name: Neutrophil cytosol factor 2

Text-mined or predicted regulation:
Znf354c (Zinc finger protein 354C) induces transcription of Ncf2 [ExTRI; PMID 17462995]
Transcription factors without a cited paper, each regulates transcription of Ncf2: Batf, Irf4, Nfkb1 [ENCODE-proximal]; Cebpa, E2f1, Esr1, Foxa1, Mitf, Tal1 [PAZAR, DoRothEA confidence D]; Ebf1, Rbpj, Spib, Terf2 [ReMap, DoRothEA confidence D]; Ep300 [ENCODE-distal]; Relb [HOCOMOCO, ReMap, DoRothEA confidence C]; Stat1 [PAZAR, ReMap, DoRothEA confidence B]